L-isoleucine biosynthesis in Profundibacter amoris

Class: Amino-acid biosynthesis. Proteins placed by automatic annotation (unreviewed entries).

Sub-pathway: 2-oxobutanoate from L-threonine
Step 1 of 1: threonine ammonia-lyase (EC 4.3.1.19). Genes: ilvA (BAR1_17275, A0A347UL00)
  L-threonine = 2-oxobutanoate + NH4(+) [RHEA:22108]

Sub-pathway: 2-oxobutanoate from pyruvate
Step 1 of 3: (R)-citramalate synthase (EC 2.3.3.21). Genes: BAR1_07315 (A0A347UFX6)
  pyruvate + acetyl-CoA + H2O = (3R)-citramalate + CoA + H(+) [RHEA:19045]

Sub-pathway: L-isoleucine from 2-oxobutanoate
Step 1 of 4: acetolactate synthase (EC 2.2.1.6). Genes: BAR1_09775 (A0A347UH66), BAR1_09780 (A0A347UH67)
  2 pyruvate + H(+) = (2S)-2-acetolactate + CO2 [RHEA:25249]
Step 2 of 4: ketol-acid reductoisomerase (NADP(+)) (EC 1.1.1.86); ketol-acid reductoisomerase [NAD(P)(+)] (EC 1.1.1.383). Genes: ilvC (BAR1_13565, A0A347UJ34)
  (2R)-2,3-dihydroxy-3-methylbutanoate + NADP(+) = (2S)-2-acetolactate + NADPH + H(+) [RHEA:22068]
  (2R,3R)-2,3-dihydroxy-3-methylpentanoate + NADP(+) = (S)-2-ethyl-2-hydroxy-3-oxobutanoate + NADPH + H(+) [RHEA:13493]
Step 3 of 4: dihydroxy-acid dehydratase (EC 4.2.1.9). Genes: ilvD (BAR1_16670, A0A347UKP4)
  (2R,3R)-2,3-dihydroxy-3-methylpentanoate = (S)-3-methyl-2-oxopentanoate + H2O [RHEA:27694]
  (2R)-2,3-dihydroxy-3-methylbutanoate = 3-methyl-2-oxobutanoate + H2O [RHEA:24809]
Step 4 of 4: branched-chain-amino-acid transaminase (EC 2.6.1.42). Genes: ilvE (BAR1_02915, A0A347UDP3)
  L-isoleucine + 2-oxoglutarate = (S)-3-methyl-2-oxopentanoate + L-glutamate [RHEA:24801]
  L-valine + 2-oxoglutarate = 3-methyl-2-oxobutanoate + L-glutamate [RHEA:24813]
  L-leucine + 2-oxoglutarate = 4-methyl-2-oxopentanoate + L-glutamate [RHEA:18321]
